Folate transport and metabolism - Candidatus Andeanibacterium colombiense
KEGG pathway acob04981
Organism: Candidatus Andeanibacterium colombiense (Prokaryotes > Bacteria > Alphaproteobacteria > Andeanibacterium)
Derived from the reference map by orthology, which does not show that the pathway is active here.
Class: Organismal Systems > Digestive system

Genes:
- P0Y56_02540: 5-formyltetrahydrofolate cyclo-ligase [K01934; EC 6.3.3.2]
- P0Y56_05265: 5-formyltetrahydrofolate cyclo-ligase [K01934; EC 6.3.3.2]
- P0Y56_11050: dihydrofolate reductase [K00287; EC 1.5.1.3]
- P0Y56_02170: serine hydroxymethyltransferase [K00600; EC 2.1.2.1]
- thyA (P0Y56_02560): thymidylate synthase [K00560; EC 2.1.1.45]
